A KEGG organism pathway
Organism: Bacillus rossius redtenbacheri (Eukaryotes > Animals > Insects > other Insecta)
Projected from a reference pathway through KEGG orthologs, so not all of it need apply to this organism.

[Reactions]
Morphine (BAN) => Morphine-3-glucuronide. Morphine + UDP-glucuronate <=> Morphine-3-glucuronide + UDP (R08262, EC 2.4.1.17). Catalysed by glucuronosyltransferase: 134541770, 134541932, 134541933, 134534178, 134543173, 134543317, 134536347, 134527607, 134537195, 134537241, 134537432, 134538136, 134530014, 134538632, 134530216, 134530533, 134530534, 134531270.
Morphine (BAN) => Morphine-6-glucuronide. Morphine + UDP-glucuronate <=> Morphine-6-glucuronide + UDP (R08263, EC 2.4.1.17). Catalysed by glucuronosyltransferase: 134541770, 134541932, 134541933, 134534178, 134543173, 134543317, 134536347, 134527607, 134537195, 134537241, 134537432, 134538136, 134530014, 134538632, 134530216, 134530533, 134530534, 134531270.
Codeine (USP) => Codeine-6-glucuronide. UDP-glucuronate + Codeine <=> UDP + Codeine-6-glucuronide (R08261, EC 2.4.1.17). Catalysed by glucuronosyltransferase: 134541770, 134541932, 134541933, 134534178, 134543173, 134543317, 134536347, 134527607, 134537195, 134537241, 134537432, 134538136, 134530014, 134538632, 134530216, 134530533, 134530534, 134531270.
Aldophosphamide => 4-Glutathionyl cyclophosphamide. Aldophosphamide + Glutathione <=> 4-Glutathionyl cyclophosphamide + H2O (R08280, EC 2.5.1.18). Catalysed by glutathione S-transferase: 134533028, 134542229, 134542542, 134542543, 134542545, 134542552, 134542608, gfzf (134542822), 134536000, 134537493, 134530671; prostaglandin-H2 D-isomerase / glutathione transferase: 134528184, 134528489.
Aldophosphamide => Alcophosphamide. Aldophosphamide + NADH + H+ <=> Alcophosphamide + NAD+ (R08281, EC 1.1.1.1). Catalysed by S-(hydroxymethyl)glutathione dehydrogenase / alcohol dehydrogenase: Fdh (134539717).
Aldophosphamide => Carboxyphosphamide. Aldophosphamide + NAD+ + H2O <=> Carboxyphosphamide + NADH + H+ (R08282, EC 1.2.1.5). Catalysed by aldehyde dehydrogenase (NAD(P)+): Aldh-III (134542173).
Aldophosphamide => Carboxyphosphamide. Aldophosphamide + NADP+ + H2O <=> Carboxyphosphamide + NADPH + H+ (R08283, EC 1.2.1.5). Catalysed by aldehyde dehydrogenase (NAD(P)+): Aldh-III.
2-Phenyl-1,3-propanediol monocarbamate => 3-Carbamoyl-2-phenylpropionaldehyde. 2-Phenyl-1,3-propanediol monocarbamate + NAD+ <=> 3-Carbamoyl-2-phenylpropionaldehyde + NADH + H+ (R08306, EC 1.1.1.1). Catalysed by S-(hydroxymethyl)glutathione dehydrogenase / alcohol dehydrogenase: Fdh.
3-Carbamoyl-2-phenylpropionaldehyde => 3-Carbamoyl-2-phenylpropionic acid. 3-Carbamoyl-2-phenylpropionaldehyde + NAD+ + H2O <=> 3-Carbamoyl-2-phenylpropionic acid + NADH + H+ (R08307, EC 1.2.1.5). Catalysed by aldehyde dehydrogenase (NAD(P)+): Aldh-III.
4-Hydroxy-5-phenyltetrahydro-1,3-oxazin-2-one => 5-Phenyl-1,3-oxazinane-2,4-dione. 4-Hydroxy-5-phenyltetrahydro-1,3-oxazin-2-one + NAD+ <=> 5-Phenyl-1,3-oxazinane-2,4-dione + NADH + H+ (R08310, EC 1.1.1.1). Catalysed by S-(hydroxymethyl)glutathione dehydrogenase / alcohol dehydrogenase: Fdh.
Didemethylcitalopram => Citalopram aldehyde. Didemethylcitalopram + H2O + Oxygen <=> Citalopram aldehyde + Ammonia + Hydrogen peroxide (R08348, EC 1.4.3.4). Catalysed by monoamine oxidase: 134537441.
Demethylcitalopram => Citalopram aldehyde. Demethylcitalopram + Oxygen + H2O <=> Citalopram aldehyde + Methylamine + Hydrogen peroxide (R08347, EC 1.4.3.4). Catalysed by monoamine oxidase: 134537441.
Citalopram (USP/INN) => Citalopram aldehyde. Citalopram + Oxygen + H2O <=> Citalopram aldehyde + Dimethylamine + Hydrogen peroxide (R08346, EC 1.4.3.4). Catalysed by monoamine oxidase: 134537441.

[Compounds on the reference map, across all species]
Acrolein; Morphine; Hydroxytamoxifen; Codeine; Chloroacetaldehyde; Carbamazepine; Ifosfamide; Lidocaine; Tamoxifen; Methadone; Valproic acid; Oxcarbazepine; 10-Hydroxycarbazepine; Dihydroxycarbazepine; Carbamazepine-10,11-epoxide; Felbamate; Citalopram; 4-Hydroxycyclophosphamide; 4-Ketocyclophosphamide; Aldophosphamide; Carboxyphosphamide; Phosphoramide mustard; Cyclophosphamide; Levomethadyl acetate; 2,6-Dimethylaniline; 4-Glutathionyl cyclophosphamide; Normorphine; alpha-Hydroxytamoxifen; Tamoxifen N-oxide; N-Desmethyltamoxifen; Endoxifen; N,N-Didesmethyltamoxifen; alpha-Hydroxy-N-desmethyltamoxifen; Dechloroethylcyclophosphamide; Alcophosphamide; Nornitrogen mustard; 4-Hydroxyifosfamide; 4-Ketoifosfamide; 2-Dechloroethylifosfamide; Aldoifosfamide; Carboxyifosfamide; Alcoifosfamide; Isophosphoramide mustard; 3-Hydroxylidocaine; Monoethylglycinexylidide; Glycinexylidide; 4-Hydroxy-2,6-dimethylaniline; 2-Amino-3-methylbenzoate; 3-Hydroxymonoethylglycinexylidide; Norcodeine; Codeine-6-glucuronide; Morphine-6-glucuronide; 2-Hydroxyfelbamate; p-Hydroxyfelbamate; 2-Phenyl-1,3-propanediol monocarbamate; 3-Carbamoyl-2-phenylpropionaldehyde; 3-Carbamoyl-2-phenylpropionic acid; Atropaldehyde; 4-Hydroxy-5-phenyltetrahydro-1,3-oxazin-2-one; 5-Phenyl-1,3-oxazinane-2,4-dione; 2-Hydroxycarbamazepine; 3-Hydroxycarbamazepine; 2,3-Dihydroxycarbamazepine; 2-Hydroxyiminostilbene; 2H-Dibenz[b,f]azepin-2-one; Carbamazepine-o-quinone; Citalopram N-oxide; Demethylcitalopram; Didemethylcitalopram; Citalopram propionic acid; Citalopram aldehyde; Morphine-3-glucuronide; 2-n-Propyl-4-pentenoic acid; 4-Hydroxyvalproic acid; 5-Hydroxyvalproic acid; 3-Hydroxyvalproic acid; 3-Oxovalproic acid; 2-n-Propyl-2-pentenoic acid; 2-n-Propyl-3-pentenoic acid; 2-n-Propyl-4-oxopentanoic acid; 2-Propyl-2,4-pentadienoic acid; 2-Propylsuccinic acid; 2-Propylglutaric acid; 2-Ethylidene-1,5-dimethyl-3,3-diphenylpyrrolidine; 2-Ethyl-5-methyl-3,3-diphenyl-1-pyrroline; L-alpha-Acetyl-N-normethadol; L-alpha-Acetyl-N,N-dinormethadol

This pathway is Drug metabolism - cytochrome P450 - Bacillus rossius redtenbacheri.
KEGG pathway bror00982
Class: Metabolism > Xenobiotics biodegradation and metabolism
